Organism: Phyllobacterium zundukense. Proteins placed by automatic annotation (unreviewed entries).

Other members. Genes: B5P45_21065 (A0A2N9VTW2)

Pathway: purine nucleoside salvage (purine metabolism) in Phyllobacterium zundukense.
